# RNA processing > RNA chaperone activities > RNA chaperone (LA/IRP2)

Organism: Malus domestica
Source: MapMan bin assignment (PLAZA 5.0)

Genes assigned to this bin (2):
- MD08G1117800
- MD15G1097300

Identifier: 16.7.3
Parent bin: RNA processing > RNA chaperone activities
